# Phytohormone action > ethylene > perception and signal transduction > EIN2-stabilizing factor (MHZ3)

Organism: Lonicera japonica
Source: MapMan bin assignment (PLAZA 5.0)

Genes assigned to this bin (1):
- Lj4P784T41

Identifier: 11.5.2.7
Parent bin: Phytohormone action > ethylene > perception and signal transduction
